Xylan degradation in Cohnella cholangitidis

Class: Glycan degradation. Proteins placed by automatic annotation (unreviewed entries).

Other members. Genes: FPL14_27860 (A0A7G5C5S5)
